L-serine biosynthesis in Aythya fuligula

Class: Amino-acid biosynthesis. Proteins placed by automatic annotation (unreviewed entries).

Sub-pathway: L-serine from 3-phospho-D-glycerate
Step 1 of 3: phosphoglycerate dehydrogenase (EC 1.1.1.95). Genes: PHGDH (A0A6J3DFV4)
  (2R)-3-phosphoglycerate + NAD(+) = 3-phosphooxypyruvate + NADH + H(+) [RHEA:12641]
Step 2 of 3: phosphoserine transaminase (EC 2.6.1.52). Genes: PSAT1 (A0A6J3EL61)
  O-phospho-L-serine + 2-oxoglutarate = 3-phosphooxypyruvate + L-glutamate [RHEA:14329]
Step 3 of 3: phosphoserine phosphatase (EC 3.1.3.3). Genes: PSPH (A0A6J3E587)
  O-phospho-D-serine + H2O = D-serine + phosphate [RHEA:24873]
  O-phospho-L-serine + H2O = L-serine + phosphate [RHEA:21208]
